D-ribose degradation in Kingdonia uniflora

Class: Carbohydrate metabolism. Proteins placed by automatic annotation (unreviewed entries).

Sub-pathway: D-ribose 5-phosphate from beta-D-ribopyranose
Step 2 of 2: ribokinase (EC 2.7.1.15). Genes: GIB67_004178 (A0A7J7LM53)
  D-ribose + ATP = D-ribose 5-phosphate + ADP + H(+) [RHEA:13697]
